# Chromatin organisation > post-translational histone modification > histone deacetylation > HD1 histone deacetylase family > class-I histone deacetylase activities > SNL-HDA19 histone deacetylase complex > deacetylase component HDA19

Organism: Pisum sativum
Source: MapMan bin assignment (PLAZA 5.0)

Genes assigned to this bin (3):
- Psat5g115840
- Psat4g219680
- Psat2g000240

Identifier: 12.3.2.1.1.2.1
Parent bin: Chromatin organisation > post-translational histone modification > histone deacetylation > HD1 histone deacetylase family > class-I histone deacetylase activities > SNL-HDA19 histone deacetylase complex
